16S rRNA modification in Lutimonas YSD2104

Genome GCF_030503675.1 (Bacteroidota); 10 of 16 orthologous groups present.

- RsmA, 16S rRNA A1518 and A1519 N6-dimethyltransferase RsmA/KsgA/DIM1 (COG0030; EC 2.1.1.182): QZH61_RS13045 (WP_302043760.1, 261 aa)
- RsmB, 16S rRNA C967 or C1407 C5-methylase, RsmB/RsmF family (COG0144; EC 2.1.1.176): QZH61_RS09625 (WP_302043119.1, 401 aa)
- RsmD, 16S rRNA G966 N2-methylase RsmD (COG0742; EC 2.1.1.171): QZH61_RS06315 (WP_302045452.1, 180 aa)
- RsmE, 16S rRNA U1498 N3-methylase RsmE (COG1385; EC 2.1.1.193): QZH61_RS11510 (WP_302043474.1, 235 aa)
- RsmG, 16S rRNA G527 N7-methylase RsmG (COG0357; EC 2.1.1.170): QZH61_RS13385 (WP_302043825.1, 209 aa)
- RmsH, 16S rRNA C1402 N4-methylase RsmH (COG0275; EC 2.1.1.199): QZH61_RS12500 (WP_302043656.1, 302 aa)
- RsmI, 16S rRNA C1402 (ribose-2'-O) methylase RsmI (COG0313; EC 2.1.1.198): QZH61_RS00770 (WP_302044418.1, 235 aa), QZH61_RS10605 (WP_302043307.1, 238 aa)
- RimM, 16S rRNA maturation factor RimM (COG0806): QZH61_RS03760 (WP_302044977.1, 175 aa)
- RsuA, 16S rRNA U516 or 23S rRNA U2605 pseudouridylate synthase RsuA (COG1187; EC 5.4.99.19): QZH61_RS01055 (WP_302044470.1, 300 aa), QZH61_RS08310 (WP_302042874.1, 195 aa)
- YbeY, 16S rRNA maturation RNase YbeY (COG0319): QZH61_RS00080 (WP_302044287.1, 137 aa)
Not found in this genome: RsmC (COG2813), IMP4 (COG2136), Nop10 (COG2260), Tsr3 (COG2042), GAR1 (COG3277), RlmE (COG0293)
